Organism: Amycolatopsis sacchari. Proteins placed by automatic annotation (unreviewed entries).

Other members. Genes: prcB (SAMN05421835_101118, A0A1I3JFB1), prcA (SAMN05421835_101119, A0A1I3JFF0), pup (SAMN05421835_101117, A0A1I3JFG3), pafA (SAMN05421835_101120, A0A1I3JFY5)

Pathway: proteasomal Pup-dependent pathway (protein degradation) in Amycolatopsis sacchari.
